UDP-alpha-D-xylose biosynthesis in Orthonyx spaldingii

Class: Nucleotide-sugar biosynthesis. Proteins placed by automatic annotation (unreviewed entries).

Sub-pathway: UDP-alpha-D-xylose from UDP-alpha-D-glucuronate
Step 1 of 1: UDP-glucuronate decarboxylase (EC 4.1.1.35). Genes: Uxs1 (ORTSPA_R04984, A0A7K8GSR2)
  UDP-alpha-D-glucuronate + H(+) = UDP-alpha-D-xylose + CO2 [RHEA:23916]
